# multidrug resistance-associated protein mediated transport pathway

Organism: Sus scrofa
Source: Rat Genome Database Pathway Ontology annotations
Evidence codes: ISO sequence orthology

Genes annotated directly (5):
- ABCC6 (ATP binding cassette subfamily C member 6): ISO PMID:12433976
- ABCC2 (ATP binding cassette subfamily C member 2): ISO PMID:11557524; ISO PMID:12433976
- ABCC5 (ATP binding cassette subfamily C member 5): ISO PMID:10893247; ISO PMID:12433976
- ABCC10 (ATP binding cassette subfamily C member 10): ISO PMID:12433976
- ABCC3 (ATP binding cassette subfamily C member 3): ISO PMID:12433976

Identifier: PW:0000381
Parent terms: is a transport pathway for the elimination of drugs, endogenous or exogenous compounds and metabolites
